# Propanoate metabolism - Paenibacillus larvae
KEGG pathway plv00640
Organism: Paenibacillus larvae (Prokaryotes > Bacteria > Bacilli > Paenibacillus)
Genes are placed on KEGG's reference pathway by orthology. The organism may not use every step.
Class: Metabolism > Carbohydrate metabolism

Reactions:
- Propenoyl-CoA <=> 3-Hydroxypropionyl-CoA. 3-Hydroxypropionyl-CoA <=> Propenoyl-CoA + H2O (R03045, EC 4.2.1.17). Catalysed by enoyl-CoA hydratase: ERIC2_c10000.
- 3-Oxopropanoate => Acetyl-CoA. 3-Oxopropanoate + CoA + NAD+ <=> Acetyl-CoA + CO2 + NADH + H+ (R00705, EC 1.2.1.18, 1.2.1.27). Catalysed by malonate-semialdehyde dehydrogenase (acetylating) / methylmalonate-semialdehyde dehydrogenase: iolA3 (ERIC2_c08120).
- 3-Oxopropanoate => Acetyl-CoA. 3-Oxopropanoate + CoA + NADP+ <=> Acetyl-CoA + CO2 + NADPH + H+ (R00706, EC 1.2.1.18). Catalysed by malonate-semialdehyde dehydrogenase (acetylating) / methylmalonate-semialdehyde dehydrogenase: iolA3.
- Oxaloacetate + Propanoyl-CoA <=> 2-Methylcitrate. 2-Methylcitrate + CoA <=> Propanoyl-CoA + Oxaloacetate + H2O (R00931, EC 2.3.3.5). Catalysed by 2-methylcitrate synthase: citZ (ERIC2_c34250).
- (Z)-But-2-ene-1,2,3-tricarboxylate <=> (2S,3R)-3-Hydroxybutane-1,2,3-tricarboxylate. (2S,3R)-3-Hydroxybutane-1,2,3-tricarboxylate <=> (Z)-But-2-ene-1,2,3-tricarboxylate + H2O (R04425, EC 4.2.1.99). Catalysed by aconitate hydratase A / 2-methylisocitrate dehydratase: acn (ERIC2_c07710).
- (2S,3R)-3-Hydroxybutane-1,2,3-tricarboxylate <=> Succinate. (2S,3R)-3-Hydroxybutane-1,2,3-tricarboxylate <=> Pyruvate + Succinate (R00409, EC 4.1.3.30). Catalysed by isocitrate/methylisocitrate lyase: aceA (ERIC2_c27370).
- Propanoyl-CoA <=> Propionyladenylate. Propionyladenylate + CoA <=> AMP + Propanoyl-CoA (R00926, EC 6.2.1.1). Catalysed by acetyl-CoA synthetase: acsA (ERIC2_c23040).
- Propionyladenylate <=> Propanoate. ATP + Propanoate <=> Diphosphate + Propionyladenylate (R01354, EC 6.2.1.1). Catalysed by acetyl-CoA synthetase: acsA.
- Propanoyl-CoA => 2-Oxobutanoate. 2 Oxidized ferredoxin + 2-Oxobutanoate + CoA <=> 2 Reduced ferredoxin + Propanoyl-CoA + CO2 + 2 H+ (R01199, EC 1.2.7.1). Catalysed by pyruvate ferredoxin oxidoreductase alpha subunit: porA (ERIC2_c40420); pyruvate ferredoxin oxidoreductase gamma subunit: porC (ERIC2_c40430).
- Propanoyl phosphate <=> Propanoyl-CoA. Propanoyl-CoA + Orthophosphate <=> Propanoyl phosphate + CoA (R00921, EC 2.3.1.8). Catalysed by putative phosphotransacetylase: pduL1 (ERIC2_c11040), pduL2 (ERIC2_c20830).
- 2-Oxobutanoate <=> Propanoyl-CoA. 2-Oxobutanoate + CoA <=> Propanoyl-CoA + Formate (R06987, EC 2.3.1.54). Catalysed by formate C-acetyltransferase: pflB (ERIC2_c25330).
- Thiamin diphosphate + 2-Oxobutanoate => 2-(alpha-Hydroxypropyl)thiamine diphosphate. 2-Oxobutanoate + Thiamin diphosphate <=> 2-(alpha-Hydroxypropyl)thiamine diphosphate + CO2 (R10996, EC 1.2.4.4). Catalysed by 2-oxoisovalerate dehydrogenase E1 component subunit alpha: pdhA2 (ERIC2_c09870), bfmBAA (ERIC2_c12560); 2-oxoisovalerate dehydrogenase E1 component subunit beta: pdhB2 (ERIC2_c09880), bfmBAB (ERIC2_c12570).
- 2-(alpha-Hydroxypropyl)thiamine diphosphate + Enzyme N6-(lipoyl)lysine <=> Enzyme N6-(S-propyldihydrolipoyl)lysine + Thiamin diphosphate (R10997, EC 1.2.4.4). Catalysed by 2-oxoisovalerate dehydrogenase E1 component subunit alpha: pdhA2, bfmBAA; 2-oxoisovalerate dehydrogenase E1 component subunit beta: pdhB2, bfmBAB.
- Enzyme N6-(S-propyldihydrolipoyl)lysine => Enzyme N6-(dihydrolipoyl)lysine + Propanoyl-CoA. Propanoyl-CoA + Enzyme N6-(dihydrolipoyl)lysine <=> CoA + Enzyme N6-(S-propyldihydrolipoyl)lysine (R10998, EC 2.3.1.168). Catalysed by 2-oxoisovalerate dehydrogenase E2 component (dihydrolipoyl transacylase): pdhC2 (ERIC2_c09890), bfmBB (ERIC2_c12580).
- Enzyme N6-(dihydrolipoyl)lysine => Enzyme N6-(lipoyl)lysine. Enzyme N6-(dihydrolipoyl)lysine + NAD+ <=> Enzyme N6-(lipoyl)lysine + NADH + H+ (R07618, EC 1.8.1.4). Catalysed by dihydrolipoyl dehydrogenase: pdhD1 (ERIC2_c09480), pdhD2 (ERIC2_c09900), bfmBC (ERIC2_c12550).
- Propanoate <=> Propanoyl phosphate. ATP + Propanoate <=> ADP + Propanoyl phosphate (R01353, EC 2.7.2.1). Catalysed by acetate kinase: ackA (ERIC2_c14120).
- Acetyl-CoA => Malonyl-CoA. ATP + Acetyl-CoA + HCO3- <=> ADP + Orthophosphate + Malonyl-CoA (R00742, EC 6.4.1.2). Catalysed by acetyl-CoA carboxylase, biotin carboxylase subunit: accC (ERIC2_c32900); acetyl-CoA carboxylase carboxyl transferase subunit alpha: accA (ERIC2_c34280); acetyl-CoA carboxylase carboxyl transferase subunit beta: accD (ERIC2_c34290); acetyl-CoA carboxylase biotin carboxyl carrier protein: accB (ERIC2_c32910).
- (S)-Methylmalonate semialdehyde => Propanoyl-CoA. (S)-Methylmalonate semialdehyde + CoA + NAD+ <=> Propanoyl-CoA + CO2 + NADH + H+ (R00935, EC 1.2.1.27). Catalysed by malonate-semialdehyde dehydrogenase (acetylating) / methylmalonate-semialdehyde dehydrogenase: iolA3.
- Succinate <=> Succinyl-CoA. ATP + Succinate + CoA <=> ADP + Orthophosphate + Succinyl-CoA (R00405, EC 6.2.1.5). Catalysed by succinyl-CoA synthetase alpha subunit: sucD (ERIC2_c21830); succinyl-CoA synthetase beta subunit: sucC (ERIC2_c21840).
- 2-Hydroxybutanoic acid <=> 2-Oxobutanoate. 2-Hydroxybutanoic acid + NAD+ <=> 2-Oxobutanoate + NADH + H+ (R01000, EC 1.1.1.27). Catalysed by L-lactate dehydrogenase: ldhP (ERIC2_c28890).
- Glycerone phosphate => Methylglyoxal. Glycerone phosphate <=> Methylglyoxal + Orthophosphate (R01016, EC 4.2.3.3). Catalysed by methylglyoxal synthase: mgsA (ERIC2_c13940).

Compounds on the reference map, across all species:
Acetyl-CoA; Succinate; Thiamin diphosphate; Malonyl-CoA; Succinyl-CoA; beta-Alanine; Propanoyl-CoA; 2-Oxobutanoate; Glycerone phosphate; Propanoate; (S)-Lactate; 3-Oxopropanoate; (S)-Lactaldehyde; Propanal; Acrylic acid; Methylglyoxal; Propane-1,2-diol; (S)-Methylmalonyl-CoA; Propynoate; Lactoyl-CoA; Propenoyl-CoA; 3-Hydroxypropanoate; (R)-Methylmalonyl-CoA; Methylmalonate; 2-Methylcitrate; beta-Alanyl-CoA; Propanoyl phosphate; (Z)-But-2-ene-1,2,3-tricarboxylate; (2S,3R)-3-Hydroxybutane-1,2,3-tricarboxylate; Hydroxyacetone; 3-Hydroxypropionyl-CoA; Propane-1-ol; Propionyladenylate; 2-Hydroxybutanoic acid; 3-Oxopropionyl-CoA; (S)-Methylmalonate semialdehyde; Enzyme N6-(lipoyl)lysine; Enzyme N6-(dihydrolipoyl)lysine; 2-(alpha-Hydroxypropyl)thiamine diphosphate; Enzyme N6-(S-propyldihydrolipoyl)lysine; 2-Methyl-trans-aconitate

Related pathways:
- Glycolysis / Gluconeogenesis; Citrate cycle (TCA cycle); Glycine, serine and threonine metabolism; Cysteine and methionine metabolism; Valine, leucine and isoleucine degradation; beta-Alanine metabolism; Pyruvate metabolism; C5-Branched dibasic acid metabolism; Pantothenate and CoA biosynthesis
